# Teichoic acid biosynthesis - Allocoleopsis franciscana
KEGG pathway mic00552
Organism: Allocoleopsis franciscana (Prokaryotes > Bacteria > Cyanobacteriota > Allocoleopsis)
Projected from a reference pathway through KEGG orthologs, so not all of it need apply to this organism.
Class: Metabolism > Glycan biosynthesis and metabolism

Reactions:
  di-trans,poly-cis-Undecaprenyl diphosphate => di-trans,poly-cis-Undecaprenyl phosphate. di-trans,poly-cis-Undecaprenyl diphosphate + H2O <=> di-trans,poly-cis-Undecaprenyl phosphate + Orthophosphate (R05627, EC 3.6.1.27). Catalysed by undecaprenyl-diphosphatase: Mic7113_0365.
  UDP-N-acetyl-D-glucosamine + di-trans,poly-cis-Undecaprenyl phosphate => N-Acetyl-alpha-D-glucosaminyl-diphospho-ditrans,octacis-undecaprenol. UDP-N-acetyl-D-glucosamine + di-trans,poly-cis-Undecaprenyl phosphate <=> N-Acetyl-alpha-D-glucosaminyl-diphospho-ditrans,octacis-undecaprenol + UMP (R12859, EC 2.7.8.33). Catalysed by UDP-GlcNAc:undecaprenyl-phosphate/decaprenyl-phosphate GlcNAc-1-phosphate transferase: Mic7113_0067.
  N-Acetyl-alpha-D-glucosaminyl-diphospho-ditrans,octacis-undecaprenol + UDP-N-acetyl-D-mannosamine => N-Acetyl-beta-D-mannosaminyl-(1->4)-N-acetyl-alpha-D-glucosaminyl-diphospho-ditrans,octacis-undecaprenol. UDP-N-acetyl-D-mannosamine + N-Acetyl-alpha-D-glucosaminyl-diphospho-ditrans,octacis-undecaprenol <=> N-Acetyl-beta-D-mannosaminyl-(1->4)-N-acetyl-alpha-D-glucosaminyl-diphospho-ditrans,octacis-undecaprenol + UDP (R06129, EC 2.4.1.187). Catalysed by N-acetylglucosaminyldiphosphoundecaprenol N-acetyl-beta-D-mannosaminyltransferase: Mic7113_0581, Mic7113_1057, Mic7113_2161, Mic7113_4136.

Other genes on the map:
  Mic7113_0549: transcriptional attenuator, LytR family [K01005; EC 2.7.8.-]
  Mic7113_2777: transcriptional attenuator, LytR family [K01005; EC 2.7.8.-]
  Mic7113_4678: transcriptional attenuator, LytR family [K01005; EC 2.7.8.-]
